# Cell division > cell cycle organisation > cell cycle control > MuvB/DREAM regulatory complexes

Organism: Manihot esculenta
Source: MapMan bin assignment (MapMan store resource 540)

Cell division > cell cycle organisation > cell cycle control > MuvB/DREAM regulatory complexes > component ALY (2):
- LOC110601755 (protein ALWAYS EARLY 3)
- LOC110622629 (protein ALWAYS EARLY 2)

Cell division > cell cycle organisation > cell cycle control > MuvB/DREAM regulatory complexes > component LIN52-like (1):
- LOC110613881 (uncharacterized LOC110613881)

Cell division > cell cycle organisation > cell cycle control > MuvB/DREAM regulatory complexes > component TCX5/6 (4):
LOC110602841 LOC110604029 LOC110611737 manes.03g062000

Cell division > cell cycle organisation > cell cycle control > MuvB/DREAM regulatory complexes > E2F-DP dimer (6):
- LOC110623207 (transcription factor-like protein DPB)
- LOC110620397 (transcription factor E2FA)
- LOC110606800 (transcription factor E2FC)
- LOC110614167 (transcription factor E2FB)
- LOC110626568 (transcription factor E2FB)
- LOC110621301 (transcription factor-like protein DPB)

Identifier: 13.2.1.9
Parent bin: Cell division > cell cycle organisation > cell cycle control
Child terms with annotated genes: Cell division > cell cycle organisation > cell cycle control > MuvB/DREAM regulatory complexes > component ALY (2); Cell division > cell cycle organisation > cell cycle control > MuvB/DREAM regulatory complexes > component LIN52-like (1); Cell division > cell cycle organisation > cell cycle control > MuvB/DREAM regulatory complexes > component TCX5/6 (4); Cell division > cell cycle organisation > cell cycle control > MuvB/DREAM regulatory complexes > E2F-DP dimer (6)
